Lipoprotein biosynthesis (signal peptide cleavage) in [Bacillus] selenitireducens MLS10

Class: Protein modification. Proteins placed by automatic annotation (unreviewed entries).

Other members. Genes: lspA (Bsel_1668, D6XTP0)
